Oxidative phosphorylation in Sakesphorus luctuosus

Class: Energy metabolism. Proteins placed by automatic annotation (unreviewed entries).

Other members. Genes: Cox7b (SAKLUC_R06749, A0A7K8YJR1), Cox4i1 (SAKLUC_R03973, A0A7K8YN14), Cox5a (SAKLUC_R14360, A0A7K8Z2C4), Cox6a1 (SAKLUC_R04664, A0A7K8Z7K9), Cox7c (SAKLUC_R02956, A0A7K8Z8F1)
